sulfite oxidation IV

Organism: Zea mays Tzi8
Source: MaizeGDB_E2P2_Tzi8 E2P2 pathway table (computationally predicted pathway/genome database)

Identifier: PWY-5326
Pathway class: Sulfite Oxidation
Evidence in the reference record: computational

Summary (from the reference record of this pathway):
General background: Sulfite is generated endogenously by the metabolism of sulfur-containing amino acids such as methionine and cysteine. In addition, sulfite is formed from sulfur dioxide, an environmental pollutant, and is provided exogenously, either as a constituent of certain fruits, or as a preservative in dried fruits, vegetables and wine [PMID 8586770] [PMID 16407262]. Sulfite in excess will cause damage to the organism, by breaking disulfide bridges (sulfitolysis), forming metabolic inhibitors such as hydroxysulfonates and interfere with the availability of essential cations required for nutrition. About the pathway: Sulfite oxidation is different in plants and animals. In vertebrates the role of sulfite oxidation lays in the detoxification of sulfite derived from the decomposition of sulfur-containing amino acids. Plants assimilate sulfur by reducing sulfate via sulfite to sulfide to form cysteine. One major point is the different location of sulfite oxidase (SO). The enzyme is found in vertebrates in the mitochondria whereas the plant SO has been localized to the peroxisome [PMID 15653809]. Sulfite oxidation constitutes a converse pathway to sulfate assimilation which has been found in chloroplasts. Therefore, peroxisomal sulfite detoxification solves the problem of having two counteracting pathways in the same cell compartment [PMID 16307306]. In contrast to its animal counterpart SO lacks the heme domain, hence being the only known Mo enzyme that possesses no other redox-active centers [PMID 11598126]. It has been demonstrated that the reaction catalyzed by sulfite oxidase involves the conversion of molecular oxygen into hydrogen peroxide [PMID 16407262]. While sulfite produced during the process of sulfate assimilation is fast converted into sulfide, SO has been discussed to serve as 'safety valve' to detoxify increased levels of sulfite [PMID 16307306] which would be harmful to plants. Under such conditions (high sulfite concentration) the catalase in the peroxisomes is inhibited and excess hydrogen peroxide adds sulfite oxidizing capacities in a non-enzymatically way, hence both enzymatic and non-enzymatic steps are involved in the sulfite oxidation in plants [PMID 16407262].

Reactions in order:
1. sulfite + dioxygen + H2O => hydrogen peroxide + sulfate (EC 1.8.3.1; SULFITE-OXIDASE-RXN)
   enzyme: sulfite oxidase, encoded by Zm00042ab037440

Genes (1): Zm00042ab037440
